# Isoleucine Biosynthesis (SMP0399083)

Organism: Sutterella wadsworthensis 3_1_45B
Category: Metabolite Pathway / Metabolic
Propagated by homology from SMP0000838

## Description
Isoleucine biosynthesis begins with L-threonine from the threonine biosynthesis pathway. L-threonine interacts with threonine dehydratase biosynthetic releasing water, a hydrogen ion and (2Z)-2-aminobut-2-enoate. The latter is isomerized into a 2-iminobutanoate which interacts with water and a hydrogen ion spontaneously, resulting in the release of ammonium and 2-ketobutyric acid. 2-ketobutyric acid reacts with pyruvic acid and hydrogen ions through an acetohydroxybutanoate synthase / acetolactate synthase 2 resulting in carbon dioxide and (S)-2-Aceto-2-hydroxybutanoic acid. (S)-2-Aceto-2-hydroxybutanoic acid is reduced by an NADPH driven acetohydroxy acid isomeroreductase releasing NADP and acetohydroxy acid isomeroreductase. The latter compound is dehydrated by a dihydroxy acid dehydratase resulting in 3-methyl-2-oxovaleric acid. This compound reacts in a reversible reaction with L-glutamic acid through a Branched-chain-amino-acid aminotransferase resulting in oxoglutaric acid and L-isoleucine. L-isoleucine can also be transported into the cytoplasm through two different methods: a branched chain amino acid ABC transporter or a branched chain amino acid transporter BrnQy.

## Reactions among these elements
1.  (2Z)-2-aminobut-2-enoate => 2-iminobutanoate
2. 2-iminobutanoate + Water + Hydrogen Ion => Ammonium + 2-Ketobutyric acid
3. 3-Methyl-2-oxovaleric acid <=> 2-Keto-3-methyl-valerate

## Compounds and other labels in the diagram
 (2Z)-2-aminobut-2-enoate; (R) 2,3-Dihydroxy-3-methylvalerate; (S)-2-Aceto-2-hydroxybutanoic acid; 2-iminobutanoate; 2-Keto-3-methyl-valerate; 2-Ketobutyric acid; 3-Methyl-2-oxovaleric acid; Adenosine diphosphate; Adenosine triphosphate; Ammonium; Carbon dioxide; Hydrogen Ion; L-Glutamic acid; L-Isoleucine; L-Threonine; NADP; NADPH; Oxoglutaric acid; Phosphate; Pyruvic acid; Sodium; Water